5-phospho-alpha-D-ribose 1-diphosphate biosynthesis in Halobacterium hubeiense

Class: Metabolic intermediate biosynthesis. Proteins placed by automatic annotation (unreviewed entries).

Sub-pathway: 5-phospho-alpha-D-ribose 1-diphosphate from D-ribose 5-phosphate (route I)
Step 1 of 1: ribose-phosphate diphosphokinase (EC 2.7.6.1). Genes: prsA (HHUB_3486, A0A0U5H5M6)
  D-ribose 5-phosphate + ATP = 5-phospho-alpha-D-ribose 1-diphosphate + AMP + H(+) [RHEA:15609]
